Pathway: Carotenoid biosynthesis - Acidihalobacter prosperus
KEGG pathway aprs00906
Organism: Acidihalobacter prosperus (Prokaryotes > Bacteria > other Gammaproteobacteria > Acidihalobacter)
Derived from the reference map by orthology, which does not show that the pathway is active here.
Class: Metabolism > Metabolism of terpenoids and polyketides

[Reactions]
- Geranylgeranyl diphosphate => Prephytoene diphosphate. 2 Geranylgeranyl diphosphate <=> Diphosphate + Prephytoene diphosphate (R02065, EC 2.5.1.32). Catalysed by 15-cis-phytoene synthase: BI364_06320.
- Prephytoene diphosphate => 15-cis-Phytoene. Prephytoene diphosphate <=> Diphosphate + 15-cis-Phytoene (R04218, EC 2.5.1.32). Catalysed by 15-cis-phytoene synthase: BI364_06320.
- Prephytoene diphosphate => 15-cis-Phytoene. Prephytoene diphosphate <=> all-trans-Phytoene + Diphosphate (R07270, EC 2.5.1.32). Catalysed by 15-cis-phytoene synthase: BI364_06320.
